# Atrazine degradation - Paludibaculum fermentans
KEGG pathway pfer00791
Organism: Paludibaculum fermentans (Prokaryotes > Bacteria > Acidobacteriota > Paludibaculum)
Genes are placed on KEGG's reference pathway by orthology. The organism may not use every step.
Class: Metabolism > Xenobiotics biodegradation and metabolism

Reactions
Urea => Urea-1-carboxylate. ATP + Urea + HCO3- <=> ADP + Orthophosphate + Urea-1-carboxylate (R00774, EC 6.3.4.6). Catalysed by urea/guanidine carboxylase: IRI77_22480.
Urea-1-carboxylate => CO2. Urea-1-carboxylate + H2O <=> 2 CO2 + 2 Ammonia (R00005, EC 3.5.1.54). Catalysed by allophanate hydrolase: atzF (IRI77_22485).
ATP + Guanidine + HCO3- <=> ADP + Orthophosphate + Carboxyguanidine (R13626, EC 6.3.4.26). Catalysed by urea/guanidine carboxylase: IRI77_22480.
